Pathway: Pentose and glucuronate interconversions - Marinitoga piezophila
KEGG pathway mpz00040
Organism: Marinitoga piezophila (Prokaryotes > Bacteria > Thermotogota > Marinitoga)
Projected from a reference pathway through KEGG orthologs, so not all of it need apply to this organism.
Class: Metabolism > Carbohydrate metabolism

Reactions
* D-Ribulose 5-phosphate <=> D-Xylulose 5-phosphate (R01529, EC 5.1.3.1). Catalysed by ribulose-phosphate 3-epimerase: Marpi_0798.
* D-Ribitol 5-phosphate <=> CDP-ribitol. CTP + D-Ribitol 5-phosphate <=> Diphosphate + CDP-ribitol (R02921, EC 2.7.7.40). Catalysed by D-ribitol-5-phosphate cytidylyltransferase: Marpi_1274.
